Somatic sex determination
Organism: Canis familiaris. WikiPathways WP4814.
This pathway was inferred from Homo sapiens pathway WP4814.gpml (WP4814_r136147) with a 92.0% conversion rate.
Classified as: Leydig cell; disorder of sexual development; signaling pathway

This pathway describes the sex determination in a fetus. 
For the male development the SRY gene plays an important role, leading to the SOX9 expression which will then stimulate AMH expression and testis development.
In adults DMRT1 and SOX9 inhibit the FOXL2 gene, maintaining the male sex determination. 
For the female development the WNT4 and RSPO1 signaling pathways lead to beta-catenin accumulation which inhibits SOX9 and the development of ovaries.
In adults, Foxl2 repress Sox9 expression to maintain ovarian identity.

Interactions:
- Genital ridge leads to Ovary
- Genital ridge leads to Testis
- (ZFPM2, WT1, GATA4) stimulates SRY
- SRY stimulates DHH
- SRY stimulates SOX8 (stimulated by SF-1 (NR5A1))
- DHH stimulates Leydig cell
- Leydig cell stimulates SF-1 (NR5A1)
- SF-1 (NR5A1) stimulates [Steroidigenesis]
- (WNT4, RSPO1) stimulates CTNNB1
- CTNNB1 inhibits SOX9 (stimulated by SF-1 (NR5A1); PMID 27378692)
- (FGF9, PTGDS) stimulates (SOX9, SOX8)
- SOX9 stimulates AMH (stimulated by SOX8, WT1, GATA4, SF-1 (NR5A1))
- DMRT1 inhibits FOXL2
- FOXL2 inhibits SOX9
- SOX9 inhibits FOXL2

Genes and proteins (16): ZFPM2, DHH, CTNNB1, FOXL2, SOX9, AMH, WNT4, GATA4, SRY, NR5A1, RSPO1, WT1, SOX8, FGF9, DMRT1, PTGDS

Linked pathways: Steroidigenesis
Diagram labels: XX gonad; XY gonad
References:
- Bashamboo A et al. (2016) Mechanism of Sex Determination in Humans: Insights from Disorders of Sex Development. Sex Dev. PMID 27915330
- Bashamboo A et al. (2016) A recurrent p.Arg92Trp variant in steroidogenic factor-1 (NR5A1) can act as a molecular switch in human sex development. Hum Mol Genet. PMID 27378692